Organism: Gallus gallus

Inferred computationally, by protein orthology, from the curated human pathway; names of forms and residue numbers follow that pathway's proteins.

Steps (the source gives no order):

1. CBLIF binds RCbl
Inputs: RCbl + CBLIF
Outputs: CBLIF:RCbl
Takes place in: extracellular region
Catalyst: CBLIF, cargo receptor ligand activity
Where:
  RCbl = R-cob(III)alamin
  CBLIF:RCbl = complex of RCbl, CBLIF
PMID: 17954916

2. ABCD4:LMBRD1 transports RCbl from lysosomal lumen to cytosol (gut mucosal cells)
Inputs: ATP [cytosol] + H2O [cytosol] + RCbl [lysosomal lumen]
Outputs: ADP [cytosol] + RCbl [cytosol] + Pi [cytosol]
Catalyst: ABCD4:LMBRD1 [lysosomal membrane], ABC-type vitamin B12 transporter activity (active unit: ABCD4) (EC 7.6.2.8)
Where:
  ABCD4:LMBRD1 = complex of ABCD4, LMBRD1
PMID: 33845046, 19136951, 27456980, 4001945, 22922874
Leads on, in another pathway, to: ABCC1 transports cytosolic RCbl to extracellular region

Participating genes (3): ABCD4, CBLIF, LMBRD1

Name of the pathway: Uptake of dietary cobalamins into enterocytes
Reactome R-GGA-9758881; GO: cobalamin transport (GO:0015889)

Part of: Cobalamin (Cbl, vitamin B12) transport and metabolism

PMID: 22547309, 33797888, 19832808